Hippo-Merlin signaling dysregulation
Equus caballus pathway, WikiPathways WP4541
This pathway was inferred from Homo sapiens pathway WP4541.gpml (WP4541_r128259) with a 98.0% conversion rate.
Classified as: Hippo signaling pathway; disease pathway; altered Hippo signaling pathway; signaling pathway

The Hippo-Merlin(NF2) signaling pathway can become dysregulated at many points as observed in malignant mesothelioma cells. Extracellular signals via cadherin, CD44, integrin or RTKs, as well as various signaling pathway components, can affect NF2 tumor suppression. Direct alteration of merlin and LATS1/2 can also result in underphosphorylated (activated) YAP1(YY1AP1)/TAZ transcriptional coactivators, leading to the induction of pro-oncogene expression.
This pathway was created based on figure 1 from Sekido et al. Phosphorylation sites were added based on information from PhosphoSitePlus, www.phosphosite.org.

Interactions (the order is not curated; it follows the arrows of the diagram):
1. (FGFR2, KDR, INSR, FGFR3, IGF1R, KIT, FGFR1, EPHA2, EGFR, CSF1R, FGFR4, FLT1, FLT4, NGFR, MET, PDGFRA, PDGFRB, TEK, FLT3, NTRK1, NTRK2) inhibits NF2 {P at Ser518}
2. NF2 {P at Ser518} inhibits PTK2
3. NF2 {P at Ser518} inhibits LIN28B
4. NF2 {P at Ser518} leads to STK3:MST1 {P at Thr183}:SAV1 complex
5. NF2 {P at Ser518} leads to NF2 [nucleus] (dashed line)
6. LIN28B inhibits eca-mir-98 (MIR98)
7. eca-mir-98 (MIR98) inhibits (MYC, NRAS, HRAS, KRAS)
8. STK3:MST1 {P at Thr183}:SAV1 complex leads to LATS2 {P at Thr1041}:LATS1 {P at Thr1079} complex
9. LATS2 {P at Thr1041}:LATS1 {P at Thr1079} complex inhibits YAP1 {P at Thr83, P at Tyr407, P at Ser127}:WWTR1 {P at Ser89} complex
10. YAP1 {P at Thr83, P at Tyr407, P at Ser127}:WWTR1 {P at Ser89} complex leads to YAP1:WWTR1 complex (dashed line)
11. YAP1 {P at Thr83, P at Tyr407, P at Ser127}:WWTR1 {P at Ser89} complex binds (TEAD1, TEAD2, TEAD3, TEAD4) (inhibited by VGLL4 [nucleus])
12. YAP1 {P at Thr83, P at Tyr407, P at Ser127}:WWTR1 {P at Ser89} complex -> (CCND1, PLCB4, CCN2, FOXM1) (transcription/translation)
13. NF2 [nucleus] inhibits DCAF1:CUL4A:DDB1 (CYB561A3):RBX1 complex
14. DCAF1:CUL4A:DDB1 (CYB561A3):RBX1 complex inhibits LATS2:LATS1 {Ub} complex
15. LATS2:LATS1 {Ub} complex inhibits YAP1 {P at Thr83, P at Tyr407, P at Ser127}:WWTR1 {P at Ser89} complex
16. (ITGA1, ITGA2, ITGA3, ITGA4, ITGA5, ITGA6, ITGA7, ITGA8, ITGA9, ITGA10, ITGA11, ITGAD, ITGAE, ITGAL, ITGAM, FAM171B (ITGAV), ITGA2B, ITGAX, ITGB1, ITGB2, ITGB3, ITGB4, ITGB5, ITGB6, ITGB7, ITGB8) binds PTK2
17. (CDH1, CDH10, CDH11, CDH12, CDH13, CDH15, CDH16, CDH17, CDH18, CDH19, CDH2, CDH20, CDH22, CDH24, CDH3, CDH4, CDH5, CDH6, CDH7, CDH8, CDH9) binds (CTNNB1, CTNNA1)
18. (CTNNB1, CTNNA1) leads to NF2 {P at Ser518}
19. CD44 <-> NF2 {P at Ser518} (dashed line)
20. NF2 RNA leads to NF2 {P at Ser518} (inhibited by microRNA; dashed line)
21. AMOT <-> NF2 {P at Ser518} (dashed line)
22. (PRKACA, PRKACB, PRKACG, PRKAR1A, PRKAR2A, PRKAR2B, PRKAR1B, PAK5, PAK3, PAK6, PAK4, PAK1, PAK2) inhibits NF2 {P at Ser518}
23. PPP1R14A inhibits PPP1R12A:PPP1CA:PPP1CB (WDR43):PPP1CC complex
24. PPP1R12A:PPP1CA:PPP1CB (WDR43):PPP1CC complex leads to NF2 {P at Ser518}
25. CXCL10 leads to LATS2 {P at Thr1041}:LATS1 {P at Thr1079} complex
26. AJUBA leads to LATS2 {P at Thr1041}:LATS1 {P at Thr1079} complex

Genes and proteins (119): CDH1, CDH10, CDH11, CDH12, CDH13, CDH15, CDH16, CDH17, CDH18, CDH19, CDH2, CDH20, CDH22, CDH24, CDH3, CDH4, CDH5, CDH6, CDH7, CDH8, CDH9, PRKACA, PRKACB, PRKAR1A, PRKAR2A, PRKAR2B, ITGA1, ITGA2, ITGA3, ITGA4, ITGA5, ITGA6, ITGA7, ITGA8, ITGA9, ITGA10, ITGA11, ITGAD, ITGAE, ITGAL, ITGAM, ITGAV, ITGA2B, ITGAX, ITGB1, ITGB2, ITGB3, ITGB4, ITGB5, ITGB6, ITGB7, ITGB8, PRKAR1B, LATS2, STK3, LATS1, NF2, MST1, TEAD1, YAP1, WWTR1, TEAD2, TEAD3, TEAD4, FGFR2, KDR, INSR, FGFR3, IGF1R, KIT, FGFR1, EPHA2, EGFR, CSF1R, FGFR4, FLT1, FLT4, NGFR, MET, PDGFRA, PDGFRB, TEK, FLT3, NTRK1, NTRK2, CXCL10, CD44, PAK5, SAV1, PAK3, PAK6, PPP1R14A, CTNNB1, CCND1, MYC, PTK2, PLCB4, AMOT, LIN28B, PAK4, CCN2, VGLL4, NRAS, HRAS, PPP1R12A, FOXM1, PAK1, AJUBA, PAK2, KRAS, CTNNA1, MIR98, PPP1CA, WDR43, PPP1CC, DCAF1, CUL4A, CYB561A3, RBX1

Diagram labels: Integrin; Cadherin; RTK; PKA; PAK; Degradation; Cytoplasmic retention; Nucleus; Pro-oncogenic genes
Notes on components:
- PAK5: PAK,PKAMerlin
- PAK3: PAK,PKAMerlin
- PAK6: PAK,PKAMerlin
- PAK4: PAK,PKAMerlin
- PAK1: PAK,PKAMerlin
- PAK2: PAK,PKAMerlin
References:
- Sekido Y (2018) Targeting the Hippo Pathway Is a New Potential Therapeutic Modality for Malignant Mesothelioma. Cancers (Basel). PMID 29565815